Organism: Oryza sativa ssp. indica
Source: MapMan bin assignment (PLAZA 5.0)

Component CPFS5/CFIm25 (2):
OsR498G0409510200.01, OsR498G0816028000.01

Component CPFS6/CFIm68 (2):
OsR498G0917679000.01, OsR498G0816360800.01

MapMan bin: RNA processing > RNA 3'-end processing > mRNA polyadenylation > Cleavage Factor I (CF-Im) complex
Identifier: 16.3.1.4
Parent bin: RNA processing > RNA 3'-end processing > mRNA polyadenylation
Child terms with annotated genes: RNA processing > RNA 3'-end processing > mRNA polyadenylation > Cleavage Factor I (CF-Im) complex > component CPFS5/CFIm25 (2); RNA processing > RNA 3'-end processing > mRNA polyadenylation > Cleavage Factor I (CF-Im) complex > component CPFS6/CFIm68 (2)
